Two-component system - Cronobacter malonaticus LMG 23826
KEGG pathway cmj02020
Organism: Cronobacter malonaticus LMG 23826 (Prokaryotes > Bacteria > Enterobacteria > Cronobacter)
Derived from the reference map by orthology, which does not show that the pathway is active here.
Class: Environmental Information Processing > Signal transduction

Two-component signal transduction systems enable bacteria to sense, respond, and adapt to changes in their environment or in their intracellular state. Each two-component system consists of a sensor protein-histidine kinase (HK) and a response regulator (RR). In the prototypical two-component pathway, the sensor HK phosphorylates its own conserved His residue in response to a signal(s) in the environment. Subsequently, the phosphoryl group of HK is transferred onto a specific Asp residue on the RR. The activated RR can then effect changes in cellular physiology, often by regulating gene expression. Two-component pathways thus often enable cells to sense and respond to stimuli by inducing changes in transcription.

Interactions and regulation (reference wiring, genes placed by orthology)
- Key: -> activation, -| inhibition, => induced expression, =| repressed expression, --- binding, -+- dissociation, ..> indirect effect, -/- lost interaction, ... state change.
- Orthophosphate is linked to phoR (relation type not given)
- phoR -> AFK66_014870 [phoB] (phosphorylation)
- Magnesium cation is linked to AFK66_011835 [phoQ] (relation type not given)
- AFK66_011835 [phoQ] -> AFK66_011830 [phoP] (phosphorylation)
- Polymyxin B is linked to AFK66_011835 [phoQ] (relation type not given)
- Potassium cation is linked to envZ (relation type not given)
- envZ -> ompR (phosphorylation)
- ompR => AFK66_006255 [ompC]; AFK66_012595 [ompF]
- AFK66_010290 [rstB] -> AFK66_010275 [rstA] (phosphorylation)
- cpxA -> AFK66_000510 [cpxR] (phosphorylation)
- AFK66_000510 [cpxR] => AFK66_015755 [degP]; AFK66_017550 [mzrA]
- AFK66_017550 [mzrA] -> envZ
- AFK66_016555 [creC] -> AFK66_016560 [creB] (phosphorylation)
- Fe3+ is linked to AFK66_017860 [basS] (relation type not given)
- AFK66_017860 [basS] -> AFK66_017855 [basR] (phosphorylation)
- Copper is linked to AFK66_020355 [cusS]/AFK66_023735 [cusS] (relation type not given)
- AFK66_020355 [cusS]/AFK66_023735 [cusS] -> AFK66_020360 [cusR]/AFK66_023740 [cusR] (phosphorylation)
- AFK66_020360 [cusR]/AFK66_023740 [cusR] => AFK66_020365 [cusC]; AFK66_020370 [cusF]; AFK66_020375 [cusB]; AFK66_020380 [cusA]
- AFK66_006715 [baeS] -> AFK66_006710 [baeR] (phosphorylation)
- AFK66_006710 [baeR] => AFK66_006720 [mdtD]; AFK66_004855 [acrD]
- AFK66_006710 [baeR] =| AFK66_006735 [mdtA]; AFK66_006730 [mdtB]; AFK66_006725 [mdtC]
- Potassium cation -> AFK66_013675 [kdpD]
- AFK66_013675 [kdpD] -> AFK66_013680 [kdpE] (phosphorylation)

Genes
- phoR (AFK66_014865): PAS domain-containing sensor histidine kinase [K07636; EC 2.7.13.3]
- AFK66_014870: two-component system response regulator [K07657]
- AFK66_019845: phosphate ABC transporter substrate-binding protein [K02040]
- AFK66_011835: sensor protein PhoQ [K07637; EC 2.7.13.3]
- AFK66_011830: two-component system response regulator [K07660]
- envZ (AFK66_001380): osmolarity sensor protein [K07638; EC 2.7.13.3]
- ompR (AFK66_001375): two-component system response regulator [K07659]
- AFK66_006255: hypothetical protein [K09475]
- AFK66_012595: porin [K09476]
- cpxA (AFK66_000505): two-component sensor protein [K07640; EC 2.7.13.3]
- AFK66_000510: two-component system response regulator [K07662]
- AFK66_017550: Modulator protein MzrA [K25864]
- AFK66_010290: sensor protein RstB [K07639; EC 2.7.13.3]
- AFK66_010275: two-component system response regulator [K07661]
- AFK66_015755: serine endoprotease [K04771; EC 3.4.21.107]
- AFK66_016555: histidine kinase [K07641; EC 2.7.13.3]
- AFK66_016560: two-component system response regulator [K07663]
- AFK66_006715: histidine kinase [K07642; EC 2.7.13.3]
- AFK66_006710: two-component system response regulator [K07664]
- AFK66_006735: efflux transporter periplasmic adaptor subunit [K07799]
- AFK66_006730: multidrug transporter [K07788]
- AFK66_006725: multidrug transporter [K07789]
- AFK66_006720: transporter [K18326]
- AFK66_004855: multidrug transporter [K18324]
- AFK66_017860: sensor protein BasS/PmrB [K07643; EC 2.7.13.3]
- AFK66_017855: XRE family transcriptional regulator [K07771]
- AFK66_020355: histidine kinase [K07644; EC 2.7.13.3]
- AFK66_023735: histidine kinase [K07644; EC 2.7.13.3]
- AFK66_020360: two-component system response regulator [K07665]
- AFK66_023740: two-component system response regulator [K07665]
- AFK66_020365: hypothetical protein [K07796]
- AFK66_020370: copper ABC transporter substrate-binding protein [K07810]
- AFK66_020375: efflux transporter periplasmic adaptor subunit [K07798]
- AFK66_020380: cation transporter [K07787]
- AFK66_007435: transcriptional regulator [K02403]
- AFK66_007440: transcriptional regulator [K02402]
- AFK66_007240: flagellin [K02406]
- AFK66_012980: flagellin [K02406]
- fliA (AFK66_007270): flagellar biosynthesis sigma factor [K02405]
- AFK66_007445: flagellar motor stator protein MotA [K02556]
- AFK66_013675: sensor protein KdpD [K07646; EC 2.7.13.3]
- AFK66_013680: two-component system response regulator [K07667]
- AFK66_013660: potassium-transporting ATPase subunit
- AFK66_013665: potassium-transporting ATPase subunit
- AFK66_013670: potassium-transporting ATPase subunit
